Glycogen biosynthesis in Acetobacterium bakii

Class: Glycan biosynthesis. Proteins placed by automatic annotation (unreviewed entries).

Member: glucose-1-phosphate adenylyltransferase (EC 2.7.7.27). Genes: glgC (AKG39_18535, A0A0L6TXJ2)
  alpha-D-glucose 1-phosphate + ATP + H(+) = ADP-alpha-D-glucose + diphosphate [RHEA:12120]
Member: starch synthase (EC 2.4.1.21). Genes: glgA (AKG39_18545, A0A0L6TW42)
  [(1->4)-alpha-D-glucosyl](n) + ADP-alpha-D-glucose = [(1->4)-alpha-D-glucosyl](n+1) + ADP + H(+) [RHEA:18189]
Other members. Genes: glgB (AKG39_18525, A0A0L6TVJ8)
